Glycerophospholipid metabolism in Rarobacter faecitabidus

Class: Membrane lipid metabolism. Proteins placed by automatic annotation (unreviewed entries).

Member: glycerol-3-phosphate dehydrogenase [NAD(P)(+)] (EC 1.1.1.94); glycerol-3-phosphate dehydrogenase (NAD(+)) (EC 1.1.1.8). Genes: gpsA (FB461_1415, A0A542ZX60)
  sn-glycerol 3-phosphate + NAD(+) = dihydroxyacetone phosphate + NADH + H(+) [RHEA:11092]
  sn-glycerol 3-phosphate + NADP(+) = dihydroxyacetone phosphate + NADPH + H(+) [RHEA:11096]
